MapMan bin: Protein homeostasis > protein repair
Species: Beta vulgaris subsp. vulgaris
Database: MapMan bin assignment (MapMan store resource 534)
Identifier: 19.6
Parent bin: Protein homeostasis
Child terms with annotated genes: Protein homeostasis > protein repair > protein-L-isoaspartate methyltransferase (1)

Protein homeostasis > protein repair > protein-L-isoaspartate methyltransferase (1):
- bv7_177100_jhyq
